L-kynurenine degradation in Bordetella ansorpii

Class: Amino-acid degradation. Proteins placed by automatic annotation (unreviewed entries).

Sub-pathway: L-alanine and anthranilate from L-kynurenine
Step 1 of 1: kynureninase (EC 3.7.1.3). Genes: kynU (SAMEA3906486_04007, A0A157SP44)
  L-kynurenine + H2O = anthranilate + L-alanine + H(+) [RHEA:16813]
  3-hydroxy-L-kynurenine + H2O = 3-hydroxyanthranilate + L-alanine + H(+) [RHEA:25143]
